Organism: Kangiella spongicola. Proteins placed by automatic annotation (unreviewed entries).

Member: D-glycero-beta-D-manno-heptose-7-phosphate kinase (EC 2.7.1.167); D-glycero-beta-D-manno-heptose 1-phosphate adenylyltransferase (EC 2.7.7.70). Genes: hldE (DL796_08250, A0A318D2E6)
  D-glycero-beta-D-manno-heptose 7-phosphate + ATP = D-glycero-beta-D-manno-heptose 1,7-bisphosphate + ADP + H(+) [RHEA:27473]
  D-glycero-beta-D-manno-heptose 1-phosphate + ATP + H(+) = ADP-D-glycero-beta-D-manno-heptose + diphosphate [RHEA:27465]
Member: lipid IVA 3-deoxy-D-manno-octulosonic acid transferase (EC 2.4.99.12). Genes: DL796_01210 (A0A318DCF1)
  lipid IVA (E. coli) + CMP-3-deoxy-beta-D-manno-octulosonate = alpha-Kdo-(2->6)-lipid IVA (E. coli) + CMP + H(+) [RHEA:28066]
Member: 3-deoxy-D-manno-octulosonic acid kinase (EC 2.7.1.166). Genes: kdkA (DL796_02645, A0A318D8E4)
  an alpha-Kdo-(2->6)-lipid IVA + ATP = a 4-O-phospho-alpha-Kdo-(2->6)-lipid IVA + ADP + H(+) [RHEA:74271]

Pathway: LPS core biosynthesis (bacterial outer membrane biogenesis) in Kangiella spongicola.
